MapMan bin: Photosynthesis > photophosphorylation > chlororespiration > NADH dehydrogenase-like (NDH) complex > membrane subcomplex M > component NdhF
Species: Punica granatum
Database: MapMan bin assignment (PLAZA 5.0)
Identifier: 1.1.8.1.1.6
Parent bin: Photosynthesis > photophosphorylation > chlororespiration > NADH dehydrogenase-like (NDH) complex > membrane subcomplex M

Genes assigned to this bin (1):
- PGR111G0046
